Organism: Sinomonas humi. Proteins placed by automatic annotation (unreviewed entries).

Sub-pathway: AMP from IMP
Step 1 of 2: adenylosuccinate synthase (EC 6.3.4.4). Genes: purA (LK10_09065, A0A0B2AP02)
  IMP + L-aspartate + GTP = N(6)-(1,2-dicarboxyethyl)-AMP + GDP + phosphate + 2 H(+) [RHEA:15753]
Step 2 of 2: adenylosuccinate lyase (EC 4.3.2.2). Genes: LK10_16600 (A0A0B2AE47)
  (2S)-2-[5-amino-1-(5-phospho-beta-D-ribosyl)imidazole-4-carboxamido]succinate = 5-amino-1-(5-phospho-beta-D-ribosyl)imidazole-4-carboxamide + fumarate [RHEA:23920]
  N(6)-(1,2-dicarboxyethyl)-AMP = fumarate + AMP [RHEA:16853]

Pathway: AMP biosynthesis via de novo pathway (purine metabolism) in Sinomonas humi.
